A KEGG organism pathway
Organism: Legionella cardiaca (Prokaryotes > Bacteria > other Gammaproteobacteria > Legionella)
Genes are placed on KEGG's reference pathway by orthology. The organism may not use every step.
Only part of this genome's gene assignments is listed here.

## Reactions
  Propenoyl-CoA <=> 3-Hydroxypropionyl-CoA. 3-Hydroxypropionyl-CoA <=> Propenoyl-CoA + H2O (R03045, EC 4.2.1.17). Catalysed by 3-hydroxyacyl-CoA dehydrogenase / enoyl-CoA hydratase / 3-hydroxybutyryl-CoA epimerase: PXX05_06440.
  3-Oxopropanoate => Acetyl-CoA. 3-Oxopropanoate + CoA + NAD+ <=> Acetyl-CoA + CO2 + NADH + H+ (R00705, EC 1.2.1.18, 1.2.1.27). Catalysed by malonate-semialdehyde dehydrogenase (acetylating) / methylmalonate-semialdehyde dehydrogenase: PXX05_12565.
  3-Oxopropanoate => Acetyl-CoA. 3-Oxopropanoate + CoA + NADP+ <=> Acetyl-CoA + CO2 + NADPH + H+ (R00706, EC 1.2.1.18). Catalysed by malonate-semialdehyde dehydrogenase (acetylating) / methylmalonate-semialdehyde dehydrogenase: PXX05_12565.
  Oxaloacetate + Propanoyl-CoA <=> 2-Methylcitrate. 2-Methylcitrate + CoA <=> Propanoyl-CoA + Oxaloacetate + H2O (R00931, EC 2.3.3.5). Catalysed by 2-methylcitrate synthase: prpC (PXX05_06090).
  2-Methylcitrate => (Z)-But-2-ene-1,2,3-tricarboxylate. 2-Methylcitrate <=> (Z)-But-2-ene-1,2,3-tricarboxylate + H2O (R04424, EC 4.2.1.79). Catalysed by 2-methylcitrate dehydratase: PXX05_06085.
  (Z)-But-2-ene-1,2,3-tricarboxylate <=> (2S,3R)-3-Hydroxybutane-1,2,3-tricarboxylate. (2S,3R)-3-Hydroxybutane-1,2,3-tricarboxylate <=> (Z)-But-2-ene-1,2,3-tricarboxylate + H2O (R04425, EC 4.2.1.99). Catalysed by aconitate hydratase A / 2-methylisocitrate dehydratase: acnA (PXX05_06780).
  (2S,3R)-3-Hydroxybutane-1,2,3-tricarboxylate <=> Succinate. (2S,3R)-3-Hydroxybutane-1,2,3-tricarboxylate <=> Pyruvate + Succinate (R00409, EC 4.1.3.30). Catalysed by methylisocitrate lyase: prpB (PXX05_06095).
  Propanoyl-CoA <=> Propionyladenylate. Propionyladenylate + CoA <=> AMP + Propanoyl-CoA (R00926, EC 6.2.1.1). Catalysed by acetyl-CoA synthetase: acs (PXX05_12575).
  Propionyladenylate <=> Propanoate. ATP + Propanoate <=> Diphosphate + Propionyladenylate (R01354, EC 6.2.1.1). Catalysed by acetyl-CoA synthetase: acs.
  Propanoyl phosphate <=> Propanoyl-CoA. Propanoyl-CoA + Orthophosphate <=> Propanoyl phosphate + CoA (R00921, EC 2.3.1.8). Catalysed by phosphate acetyltransferase: PXX05_00850, PXX05_10750; phosphate acetyltransferase: pta (PXX05_06130).
  Thiamin diphosphate + 2-Oxobutanoate => 2-(alpha-Hydroxypropyl)thiamine diphosphate. 2-Oxobutanoate + Thiamin diphosphate <=> 2-(alpha-Hydroxypropyl)thiamine diphosphate + CO2 (R10996, EC 1.2.4.4). Catalysed by 2-oxoisovalerate dehydrogenase E1 component subunit alpha: pdhA (PXX05_06285); 2-oxoisovalerate dehydrogenase E1 component subunit beta: PXX05_06290; 2-oxoisovalerate dehydrogenase E1 component: PXX05_00400.
  2-(alpha-Hydroxypropyl)thiamine diphosphate + Enzyme N6-(lipoyl)lysine <=> Enzyme N6-(S-propyldihydrolipoyl)lysine + Thiamin diphosphate (R10997, EC 1.2.4.4). Catalysed by 2-oxoisovalerate dehydrogenase E1 component subunit alpha: pdhA; 2-oxoisovalerate dehydrogenase E1 component subunit beta: PXX05_06290; 2-oxoisovalerate dehydrogenase E1 component: PXX05_00400.
  Enzyme N6-(S-propyldihydrolipoyl)lysine => Enzyme N6-(dihydrolipoyl)lysine + Propanoyl-CoA. Propanoyl-CoA + Enzyme N6-(dihydrolipoyl)lysine <=> CoA + Enzyme N6-(S-propyldihydrolipoyl)lysine (R10998, EC 2.3.1.168). Catalysed by 2-oxoisovalerate dehydrogenase E2 component (dihydrolipoyl transacylase): PXX05_06295.
  Enzyme N6-(dihydrolipoyl)lysine => Enzyme N6-(lipoyl)lysine. Enzyme N6-(dihydrolipoyl)lysine + NAD+ <=> Enzyme N6-(lipoyl)lysine + NADH + H+ (R07618, EC 1.8.1.4). Catalysed by dihydrolipoyl dehydrogenase: lpdA (PXX05_04765).
  Propanoate <=> Propanoyl phosphate. ATP + Propanoate <=> ADP + Propanoyl phosphate (R01353, EC 2.7.2.1). Catalysed by acetate kinase: PXX05_00840, PXX05_06135, PXX05_10745.
  Acetyl-CoA => Malonyl-CoA. ATP + Acetyl-CoA + HCO3- <=> ADP + Orthophosphate + Malonyl-CoA (R00742, EC 6.4.1.2). Catalysed by acetyl-CoA carboxylase, biotin carboxylase subunit: accC (PXX05_01135); acetyl-CoA carboxylase carboxyl transferase subunit alpha: PXX05_07970; acetyl-CoA carboxylase carboxyl transferase subunit beta: accD (PXX05_05040); acetyl-CoA carboxylase biotin carboxyl carrier protein: accB (PXX05_01140).
  (S)-Methylmalonate semialdehyde => Propanoyl-CoA. (S)-Methylmalonate semialdehyde + CoA + NAD+ <=> Propanoyl-CoA + CO2 + NADH + H+ (R00935, EC 1.2.1.27). Catalysed by malonate-semialdehyde dehydrogenase (acetylating) / methylmalonate-semialdehyde dehydrogenase: PXX05_12565.
  Succinate <=> Succinyl-CoA. ATP + Succinate + CoA <=> ADP + Orthophosphate + Succinyl-CoA (R00405, EC 6.2.1.5). Catalysed by succinyl-CoA synthetase alpha subunit: sucD (PXX05_00010); succinyl-CoA synthetase beta subunit: sucC (PXX05_00005).

The pathway described above: Propanoate metabolism - Legionella cardiaca
KEGG pathway lcad00640
Class: Metabolism > Carbohydrate metabolism

## Modules complete in this genome
  Methylcitrate cycle (M00982)
